Purine biosynthesis in Atribacter laminatus RT761

Genome GCF_015775515.1 (Other_Bacteria); 14 of 20 orthologous groups present.

- PurF, Glutamine phosphoribosylpyrophosphate amidotransferase (COG0034; EC 2.4.2.14): RT761_RS10870 (WP_218111447.1, 465 aa)
- PurD, Phosphoribosylamine-glycine ligase (COG0151; EC 6.3.4.13): RT761_RS07670 (WP_218110840.1, 427 aa)
- PurN, Folate-dependent phosphoribosylglycinamide formyltransferase (COG0299; EC 2.1.2.2): RT761_RS07665 (WP_218110839.1, 206 aa)
- PurL1, Phosphoribosylformylglycinamidine (FGAM) synthase, synthetase domain (COG0046; EC 6.3.5.3): RT761_RS10865 (WP_218111446.1, 732 aa)
- PurL2, Phosphoribosylformylglycinamidine (FGAM) synthase, glutamine amidotransferase domain (COG0047; EC 6.3.5.3): RT761_RS10860 (WP_218111445.1, 236 aa)
- PurS, Phosphoribosylformylglycinamidine (FGAM) synthase, PurS subunit (COG1828; EC 6.3.5.3): RT761_RS10855 (WP_218111444.1, 85 aa)
- PurM, Phosphoribosylaminoimidazole (AIR) synthetase (COG0150; EC 6.3.3.1): RT761_RS07660 (WP_246465107.1, 342 aa)
- PurE, Phosphoribosylcarboxyaminoimidazole (NCAIR) mutase (COG0041; EC 5.4.99.18): RT761_RS07675 (WP_218110841.1, 161 aa)
- PurC, Phosphoribosylaminoimidazole-succinocarboxamide (SAICAR) synthase (COG0152; EC 6.3.2.6): RT761_RS10100 (WP_218111297.1, 340 aa)
- PurB, Adenylosuccinate lyase (COG0015; EC 4.3.2.2): RT761_RS07655 (WP_218110838.1, 437 aa)
- PurH, Phosphoribosylaminoimidazolecarboxamide formyltransferase (AICAR transformylase) (COG0138; EC 2.1.2.3): RT761_RS12870 (WP_218111826.1, 516 aa)
- PurA, Adenylosuccinate synthase (COG0104; EC 6.3.4.4): RT761_RS12225 (WP_218111701.1, 429 aa)
- GuaA1, GMP synthase, glutamine amidotransferase domain (COG0518; EC 6.3.5.2): RT761_RS12220 (WP_218111700.1, 511 aa)
- GuaA2, GMP synthase, PP-ATPase domain/subunit (COG0519; EC 6.3.5.2): RT761_RS12220 (WP_218111700.1, 511 aa)
Not found in this genome: PurT (COG0027), PurU (COG0788), PurK (COG0026), PurP (COG1759), PurO (COG3363), GuaB (COG0516)
